Pathway: Type I polyketide structures - Streptomyces laculatispora
KEGG pathway slai01052
Organism: Streptomyces laculatispora (Prokaryotes > Bacteria > Actinomycetota > Streptomyces)
Genes are placed on KEGG's reference pathway by orthology. The organism may not use every step.
Only part of this genome's gene assignments is listed here.
Class: Metabolism > Metabolism of terpenoids and polyketides

Genes:
* P8A22_11445: type I polyketide synthase [K19203]
